Protein lipoylation via exogenous pathway in Neomonachus schauinslandi

Class: Protein modification. Proteins placed by automatic annotation (unreviewed entries).

Sub-pathway: protein N(6)-(lipoyl)lysine from lipoate
Step 2 of 2: lipoyl amidotransferase (EC 2.3.1.200). Genes: LIPT1 (A0A2Y9I3W7)
  N(6)-[(R)-lipoyl]-L-lysyl-[glycine-cleavage complex H protein] + L-lysyl-[lipoyl-carrier protein] = L-lysyl-[glycine-cleavage complex H protein] + N(6)-[(R)-lipoyl]-L-lysyl-[lipoyl-carrier protein] [RHEA:16413]
  (R)-lipoyl-5'-AMP + L-lysyl-[lipoyl-carrier protein] = N(6)-[(R)-lipoyl]-L-lysyl-[lipoyl-carrier protein] + AMP + 2 H(+) [RHEA:20473]
